MapMan bin: Photosynthesis > photophosphorylation > chlororespiration > NADH dehydrogenase-like (NDH) complex > subcomplex A > NdhH component
Species: Arabidopsis thaliana
Database: MapMan bin assignment (Mercator4 X4, Ensembl Plants 39)
Identifier: 1.1.8.1.2.1
Parent bin: Photosynthesis > photophosphorylation > chlororespiration > NADH dehydrogenase-like (NDH) complex > subcomplex A

Genes assigned to this bin (1):
- ndhH (NADH dehydrogenase subunit 7)
